One carbon pool by folate - Onthophagus taurus (bull-headed dung beetle)
KEGG pathway otu00670
Organism: Onthophagus taurus (bull-headed dung beetle) (Eukaryotes > Animals > Insects > Coleoptera)
Derived from the reference map by orthology, which does not show that the pathway is active here.
Class: Metabolism > Metabolism of cofactors and vitamins

## C1-unit interconversion, eukaryotes (module M00141, complete in this genome)
1) Tetrahydrofolate <=> 5,10-Methylenetetrahydrofolate. 5,10-Methylenetetrahydrofolate + Glycine + H2O <=> Tetrahydrofolate + L-Serine (R00945, EC 2.1.2.1). Catalysed by glycine hydroxymethyltransferase: Shmt (111426577).
2) 5,10-Methylenetetrahydrofolate <=> 5,10-Methenyltetrahydrofolate. 5,10-Methylenetetrahydrofolate + NADP+ <=> 5,10-Methenyltetrahydrofolate + NADPH (R01220, EC 1.5.1.5). Catalysed by methylenetetrahydrofolate dehydrogenase (NADP+) / methenyltetrahydrofolate cyclohydrolase / formyltetrahydrofolate synthetase: 111422780, 111422876. Alternatively: 5,10-Methylenetetrahydrofolate + NAD+ <=> 5,10-Methenyltetrahydrofolate + NADH (R01218, EC 1.5.1.15). Catalysed by methylenetetrahydrofolate dehydrogenase(NAD+) / 5,10-methenyltetrahydrofolate cyclohydrolase: Nmdmc (111413606).
3) 5,10-Methenyltetrahydrofolate <=> 10-Formyltetrahydrofolate. 5,10-Methenyltetrahydrofolate + H2O <=> 10-Formyltetrahydrofolate + H+ (R01655, EC 3.5.4.9). Catalysed by methylenetetrahydrofolate dehydrogenase (NADP+) / methenyltetrahydrofolate cyclohydrolase / formyltetrahydrofolate synthetase: 111422780, 111422876; methylenetetrahydrofolate dehydrogenase(NAD+) / 5,10-methenyltetrahydrofolate cyclohydrolase: Nmdmc.
4) 10-Formyltetrahydrofolate <=> Tetrahydrofolate. Tetrahydrofolate + Formate + ATP <=> ADP + Orthophosphate + 10-Formyltetrahydrofolate (R00943, EC 6.3.4.3). Catalysed by methylenetetrahydrofolate dehydrogenase (NADP+) / methenyltetrahydrofolate cyclohydrolase / formyltetrahydrofolate synthetase: 111422780, 111422876.

## Methionine degradation (module M00035, complete in this genome)
1) L-Methionine => S-Adenosyl-L-methionine. Orthophosphate + Diphosphate + S-Adenosyl-L-methionine <=> ATP + L-Methionine + H2O (R00177, EC 2.5.1.6). Catalysed by S-adenosylmethionine synthetase: Sam-S (111428127).
2) S-Adenosyl-L-methionine => S-Adenosyl-L-homocysteine. S-Adenosyl-L-methionine + DNA cytosine <=> S-Adenosyl-L-homocysteine + 5-Methylcytosine in DNA (R04858, EC 2.1.1.37). Catalysed by DNA (cytosine-5)-methyltransferase 1: 111413477.
3) S-Adenosyl-L-homocysteine => L-Homocysteine. S-Adenosyl-L-homocysteine + H2O <=> Adenosine + L-Homocysteine (R00192, EC 3.13.2.1). Catalysed by adenosylhomocysteinase: 111413886, Ahcy (111424722).
4) L-Serine + L-Homocysteine => L-Cystathionine. L-Serine + L-Homocysteine <=> L-Cystathionine + H2O (R01290, EC 4.2.1.22). Catalysed by cystathionine beta-synthase: Cbs (111416641).

## Further reactions
  Sarcosine => Glycine. Sarcosine + Tetrahydrofolate + Electron-transferring flavoprotein <=> Glycine + 5,10-Methylenetetrahydrofolate + Reduced electron-transferring flavoprotein (R00611, EC 1.5.8.3). Catalysed by sarcosine dehydrogenase: Sardh (111425006).
  L-Cystathionine => L-Cysteine. L-Cystathionine + H2O <=> L-Cysteine + Ammonia + 2-Oxobutanoate (R01001, EC 4.4.1.1). Catalysed by cystathionine gamma-lyase: Cth (111413835).
  Betaine aldehyde => Betaine. Betaine aldehyde + NAD+ + H2O <=> Betaine + NADH + 2 H+ (R02565, EC 1.2.1.8). Catalysed by aldehyde dehydrogenase family 7 member A1: Aldh7A1 (111413628).
  Betaine aldehyde => Betaine. Betaine aldehyde + NADP+ + H2O <=> Betaine + NADPH + 2 H+ (R02566, EC 1.2.1.8). Catalysed by aldehyde dehydrogenase family 7 member A1: Aldh7A1.
  5,10-Methylenetetrahydrofolate <=> Dihydrofolate. dUMP + 5,10-Methylenetetrahydrofolate <=> Dihydrofolate + dTMP (R02101, EC 2.1.1.45). Catalysed by thymidylate synthase: 111427366.
  Dihydrofolate <=> Tetrahydrofolate. Tetrahydrofolate + NAD+ <=> Dihydrofolate + NADH + H+ (R00936, EC 1.5.1.3). Catalysed by dihydrofolate reductase: Dhfr (111418774).
  Dihydrofolate <=> Tetrahydrofolate. Tetrahydrofolate + NADP+ <=> Dihydrofolate + NADPH + H+ (R00939, EC 1.5.1.3). Catalysed by dihydrofolate reductase: Dhfr.
  Folinic acid => 5,10-Methenyltetrahydrofolate. ATP + Folinic acid + H+ <=> ADP + Orthophosphate + 5,10-Methenyltetrahydrofolate (R02301, EC 6.3.3.2). Catalysed by 5-formyltetrahydrofolate cyclo-ligase: 111414925, 111414937.
  5,10-Methenyltetrahydrofolate => Tetrahydrofolate. 5'-Phosphoribosylglycinamide + 5,10-Methenyltetrahydrofolate + H2O <=> 5'-Phosphoribosyl-N-formylglycinamide + Tetrahydrofolate (R04326, EC 2.1.2.2). Catalysed by phosphoribosylamine--glycine ligase / phosphoribosylglycinamide formyltransferase / phosphoribosylformylglycinamidine cyclo-ligase: Gart (111426615).
  10-Formyltetrahydrofolate => Tetrahydrofolate. 10-Formyltetrahydrofolate + NADP+ + H2O <=> Tetrahydrofolate + CO2 + NADPH + H+ (R00941, EC 1.5.1.6). Catalysed by formyltetrahydrofolate dehydrogenase: 111418399.
  10-Formyltetrahydrofolate <=> Tetrahydrofolate. 10-Formyltetrahydrofolate + 5'-Phosphoribosylglycinamide <=> Tetrahydrofolate + 5'-Phosphoribosyl-N-formylglycinamide (R04325, EC 2.1.2.2). Catalysed by phosphoribosylamine--glycine ligase / phosphoribosylglycinamide formyltransferase / phosphoribosylformylglycinamidine cyclo-ligase: Gart.
  10-Formyltetrahydrofolate <=> Tetrahydrofolate. 10-Formyltetrahydrofolate + 1-(5'-Phosphoribosyl)-5-amino-4-imidazolecarboxamide <=> Tetrahydrofolate + 1-(5'-Phosphoribosyl)-5-formamido-4-imidazolecarboxamide (R04560, EC 2.1.2.3). Catalysed by phosphoribosylaminoimidazolecarboxamide formyltransferase / IMP cyclohydrolase: 111428193.
  Glycine + S-Adenosyl-L-methionine => Sarcosine + S-Adenosyl-L-homocysteine. S-Adenosyl-L-methionine + Glycine <=> S-Adenosyl-L-homocysteine + Sarcosine (R00367, EC 2.1.1.20). Catalysed by glycine N-methyltransferase: Gnmt (111414017).
  L-Homocysteine => L-Methionine. S-Methyl-L-methionine + L-Homocysteine <=> 2 L-Methionine (R11063, EC 2.1.1.10). Catalysed by homocysteine S-methyltransferase: 111427704, 111427705.
  Folate => Tetrahydrofolate. Tetrahydrofolate + 2 NAD+ <=> Folate + 2 NADH + 2 H+ (R00937, EC 1.5.1.3). Catalysed by dihydrofolate reductase: Dhfr.
  Folate => Tetrahydrofolate. Tetrahydrofolate + 2 NADP+ <=> Folate + 2 NADPH + 2 H+ (R00940, EC 1.5.1.3). Catalysed by dihydrofolate reductase: Dhfr.
  Folate <=> Dihydrofolate. Dihydrofolate + NAD+ <=> Folate + NADH + H+ (R02235, EC 1.5.1.3). Catalysed by dihydrofolate reductase: Dhfr.
  Folate <=> Dihydrofolate. Dihydrofolate + NADP+ <=> Folate + NADPH + H+ (R02236, EC 1.5.1.3). Catalysed by dihydrofolate reductase: Dhfr.

## Other genes on the map
  111421105: glycine dehydrogenase (decarboxylating), mitochondrial [K00281; EC 1.4.4.2]
  111429238: dihydrolipoyl dehydrogenase, mitochondrial [K00382; EC 1.8.1.4]
  ppl (111419196): glycine cleavage system H protein, mitochondrial [K02437]
  111417540: 5,10-methylenetetrahydrofolate reductase

## Modules complete in this genome
  Methionine degradation (M00035)
  C1-unit interconversion, eukaryotes (M00141)
  Cysteine biosynthesis, homocysteine + serine => cysteine (M00338)
  Glycine cleavage system (M00621)
